EMBL GEMs Saccharibacillus kuerlensis DSM 22868: genome-scale metabolic model of Saccharibacillus kuerlensis DSM 22868
Built automatically with CarveMe from the RefSeq genome (Machado et al. 2018, PMID 30192979).

The model has 1487 reactions, 1072 metabolites and 823 genes. Metabolites by compartment: cytosol 742, extracellular space 180, periplasm 150.
The model file names no subsystems; reactions are grouped by the subsystem or pathway that their identifiers have in BiGG, VMH, KEGG or MetaCyc, so a group may be only a fragment of its pathway.

Subsystems (reactions, genes):
- Exchange and demand reactions: 182, 0
- Cell Envelope Biosynthesis: 105, 44
- Transport: 101, 113
- Transport, Inner Membrane: 98, 43
- Nucleotide Salvage Pathway: 98, 56
- Cofactor and Prosthetic Group Biosynthesis: 91, 99
- Alternate Carbon Metabolism: 88, 95
- Glycerophospholipid metabolism: 84, 11
- Transport, Outer Membrane Porin: 69, 3
- Transport, extracellular: 33, 28
- Membrane Lipid Metabolism: 30, 16
- Arginine and proline metabolism: 23, 17
- Methionine Metabolism: 22, 13
- Purine and Pyrimidine Biosynthesis: 21, 21
- Glycolysis / Gluconeogenesis: 20, 34
- Tyrosine, Tryptophan, and Phenylalanine Metabolism: 20, 28
- Inorganic Ion Transport and Metabolism: 19, 19
- Valine, leucine, and isoleucine metabolism: 17, 13
- Amino acids and related molecules: 17, 14
- Carbohydrates and related molecules: 15, 17
- Reactions with no subsystem: 15, 12
- Nucleotides and nucleic acids: 13, 8
- Cysteine Metabolism: 13, 12
- Threonine and Lysine Metabolism: 13, 17
- Pentose phosphate pathway: 12, 12
- Citric Acid Cycle: 11, 16
- Transport, Outer Membrane: 10, 2
- Folate Metabolism: 10, 13
- Oxidative Phosphorylation: 10, 25
- Amino Acid Metabolism: 9, 7
- Histidine metabolism: 9, 11
- Pyruvate metabolism: 8, 7
- Alanine and Aspartate Metabolism: 8, 11
- Glycine and Serine Metabolism: 8, 9
- Phosphate and sulfur: 7, 3
- PHAs Metabolism: 6, 1
- Galactose metabolism: 6, 3
- Murein Recycling: 6, 5
- Fatty Acid Metabolism: 6, 0
- Xylan Metabolism: 6, 3
- 4 hydroxyphenylacetate catabolism: 5, 2
- Aromatic Compounds Degradation, B Ketoadipate pathway: 5, 2
- Nucleotide Metabolism: 5, 4
- Methylglyoxal Metabolism: 5, 9
- Pyrimidine metabolism: 5, 4
- Vitamins and Cofactor Biosynthesis: 5, 6
- Murein Biosynthesis: 5, 3
- Anaplerotic Reactions: 5, 5
- Coenzymes and prosthetic groups: 4, 3
- Nitrogen metabolism: 4, 3
- Purine metabolism: 4, 4
- Fatty acid synthesis: 4, 2
- Valine, leucine and isoleucine degradation: 4, 4
- NAD Metabolism: 4, 4
- Tyrosine metabolism: 3, 2
- Glycerolipid metabolism: 3, 5
- Sulfur metabolism: 3, 2
- Starch and sucrose metabolism: 3, 5
- Energy Metabolism: 3, 0
- Membrane bioenergetics: 3, 5
- Glutamate metabolism: 3, 6
- Mannan Metabolism: 3, 1
- Nucleotides: 2, 2
- Glycine, serine and threonine metabolism: 2, 3
- Alternate Carbon and Nitrogen source, Amines and Polyamines Metabolism: 2, 2
- Other Amino Acid Metabolism: 2, 1
- Folate biosynthesis: 2, 2
- Riboflavin metabolism: 2, 2
- Fructose and mannose metabolism: 2, 2
- Central Metabolism: 2, 4
- Glucan Metabolism: 2, 2
- Glyoxylate and dicarboxylate metabolism: 2, 2
- Lipids: 2, 2
- Biomass and maintenance functions: 2, 4
- Gluconeogenesis: 2, 0
- Respiration: 2, 2
- Fatty Acid Degradation: 1, 1
- Vitamins & Cofactor Biosynthesis: 1, 1
- Propanoate metabolism: 1, 1
- Purine metabolism (De novo): 1, 2
- ATP-driven transport: 1, 3
- Cellulose Metabolism: 1, 1
- UTP/CTP de novo Synthesis: 1, 1
- Photosynthesis: 1, 0
- One carbon pool by folate: 1, 1
- Glyoxylate Metabolism: 1, 1
- Glutathione metabolism: 1, 1
- Butanoate metabolism: 1, 1
- Fatty acid elongation: 1, 2
- Channel-type facilitator: 1, 6
- Respiratory chain: 1, 0
- Laminarine Metabolism: 1, 2
- 1 2 Propanediol Catabolism: 1, 1
- Inositol Metabolism: 1, 1
- Nicotinate and nicotinamide metabolism: 1, 1
- Nitrite metabolism: 1, 1
- TCA cycle: 1, 1
- Starch metabolism: 1, 1
- Raffinose Metabolism: 1, 2
- Alternate Carbon source: 1, 1
- Pentose and glucuronate interconversions: 1, 1
- Oxidoreduction of electron transfer metabolites: 1, 1
- Lipopolysaccharide biosynthesis: 1, 1
- Cofactor and Prosthetic Group Metabolism: 1, 4
- Glycine, serine, alanine, and threonine metabolism: 1, 1
- Thiamine metabolism: 1, 1
- Tryptophan metabolism: 1, 4
- Aminosugar metabolism: 1, 1

Biomass reaction Biomass reaction: 0.000215957 10-Formyltetrahydrofolate + 0.497466 L-Alanine + 0.000215957 S-Adenosyl-L-methionine + 0.286451 L-Arginine + 0.233442 L-Asparagine + 0.233442 L-Aspartate + 52.4155 ATP + 0.00504062 Calcium + 0.00504062 Chloride + 0.000557809 Coenzyme A + 9.68419e-05 Co2+ + 0.129292 CTP + 0.000686609 Cu2+ + 0.0886878 L-Cysteine + 0.0253397 DATP + 0.0261638 DCTP + 0.0261638 DGTP + 0.0253397 DTTP + 0.000215957 Flavin adenine dinucleotide oxidized + 0.00650293 Fe2+ + 0.00756142 Fe3+ + 0.254849 L-Glutamine + 0.254849 L-Glutamate + 0.59329 Glycine + 0.208303 GTP + 47.0666 H2O + 0.0917461 L-Histidine + 0.281354 L-Isoleucine + 0.189029 Potassium + 0.436303 L-Leucine + 0.332324 L-Lysine + 0.148832 L-Methionine + 0.00840103 Magnesium + 0.000215957 5,10-Methylenetetrahydrofolate + 0.000669178 Mn2+ + 9.68419e-05 Menaquinol 8 + 0.00177318 Nicotinamide adenine dinucleotide + 0.000432883 Nicotinamide adenine dinucleotide phosphate + 0.179414 L-Phenylalanine + 0.214074 L-Proline + 0.000215957 Pyridoxal 5'-phosphate + 0.000215957 Riboflavin + 0.208977 L-Serine + 0.004201 Sulfate + 0.000215957 5,6,7,8-Tetrahydrofolate + 0.000215957 Thiamine diphosphate + 0.245675 L-Threonine + 0.0550478 L-Tryptophan + 0.133541 L-Tyrosine + 0.0968419 Undecaprenyl-diphospho-N-acetylmuramoyl-(N-acetylglucosamine)-L-ala-D-glu-meso-2,6-diaminopimeloyl-D-ala-D-ala + 0.139553 UTP + 0.409798 L-Valine + 0.000330231 Zinc => 52.2462 ADP + 52.2462 H+ + 52.242 Phosphate + 0.749462 Diphosphate